# Protein modification > glycosylation > N-linked glycosylation > dolichol-phosphate-linked oligosaccharide precursor assembly > ALG13-ALG14 UDP-N-acetylglucosamine transferase heterodimer > membrane-anchor component ALG14

Organism: Chenopodium quinoa
Source: MapMan bin assignment (MapMan store resource 546)

Genes assigned to this bin (1):
- aur62012587-ra

Identifier: 18.1.1.4.2.2
Parent bin: Protein modification > glycosylation > N-linked glycosylation > dolichol-phosphate-linked oligosaccharide precursor assembly > ALG13-ALG14 UDP-N-acetylglucosamine transferase heterodimer
